Organism: Quercus lobata
Source: MapMan bin assignment (PLAZA 5.0)

Transceptor (1):
NRT1.1

Signalling factor (1):
- LOC115983895 (nitrate regulatory gene2 protein-like)

Transcriptional repressor (1):
LOC115990892

Signalling network (1):
LOC115975241

Transporter (5):
- NRT2.6 (high affinity nitrate transporter 2.6)
- LOC115982504 (high affinity nitrate transporter 2.5-like)
- QL93p1842_0096
- LOC115979524 (high affinity nitrate transporter 2.5-like)
- QL02p075229

Regulatory factor (1):
LOC115962962

MapMan bin: Nutrient uptake > nitrogen assimilation > nitrate uptake system
Identifier: 25.1.2
Parent bin: Nutrient uptake > nitrogen assimilation
Child terms with annotated genes: Nutrient uptake > nitrogen assimilation > nitrate uptake system > nitrate transceptor (NRT1.1) (1); Nutrient uptake > nitrogen assimilation > nitrate uptake system > signalling factor (NRG2) (1); Nutrient uptake > nitrogen assimilation > nitrate uptake system > transcriptional repressor (NIGT) (1); Nutrient uptake > nitrogen assimilation > nitrate uptake system > nitrate-CPK-NLP signalling network (1); Nutrient uptake > nitrogen assimilation > nitrate uptake system > nitrate transporter (NRT2) (5); Nutrient uptake > nitrogen assimilation > nitrate uptake system > regulatory factor (NRT3) (1)
